Tricarboxylic acid cycle in Anas platyrhynchos platyrhynchos

Class: Carbohydrate metabolism. Proteins placed by automatic annotation (unreviewed entries).

Sub-pathway: isocitrate from oxaloacetate
Step 1 of 2: citrate synthase (unknown stereospecificity) (EC 2.3.3.16); citrate (Si)-synthase (EC 2.3.3.1). Genes: CS (A0A493U2J7)
  oxaloacetate + acetyl-CoA + H2O = citrate + CoA + H(+) [RHEA:16845]
Step 2 of 2: aconitate hydratase (EC 4.2.1.3). Genes: ACO2 (U3IC15)
  citrate = D-threo-isocitrate [RHEA:10336]

Sub-pathway: succinate from succinyl-CoA (ligase route)
Step 1 of 1: succinate--CoA ligase (ADP-forming) (EC 6.2.1.5). Genes: SUCLA2 (U3ILK8)
  succinate + ATP + CoA = succinyl-CoA + ADP + phosphate [RHEA:17661]
Step 1 of 1: succinate--CoA ligase (ADP-forming) (EC 6.2.1.5); succinate--CoA ligase (GDP-forming) (EC 6.2.1.4). Genes: SUCLG1 (U3J6J0)
  succinate + ATP + CoA = succinyl-CoA + ADP + phosphate [RHEA:17661]
  GTP + succinate + CoA = succinyl-CoA + GDP + phosphate [RHEA:22120]
Step 1 of 1: succinate--CoA ligase (GDP-forming) (EC 6.2.1.4). Genes: SUCLG2 (U3J427)
  GTP + succinate + CoA = succinyl-CoA + GDP + phosphate [RHEA:22120]

Sub-pathway: fumarate from succinate (eukaryal route)
Step 1 of 1: succinate dehydrogenase (EC 1.3.5.1). Genes: SDHA (U3IHF6)
  a quinone + succinate = fumarate + a quinol [RHEA:40523]
  (S)-malate + a quinone = enol-oxaloacetate + a quinol [RHEA:79831]
  (R)-malate + a quinone = enol-oxaloacetate + a quinol [RHEA:79827]
  a ubiquinone + succinate = a ubiquinol + fumarate [RHEA:13713]

Sub-pathway: (S)-malate from fumarate
Step 1 of 1: fumarate hydratase (EC 4.2.1.2). Genes: FH (U3IJF9)
  (S)-malate = fumarate + H2O [RHEA:12460]

Not placed at a step:
Other members. Genes: SDHB (U3J5X3)
